Organism: Natrialba aegyptia DSM 13077. Proteins placed by automatic annotation (unreviewed entries).

Sub-pathway: L-isoleucine from 2-oxobutanoate
Step 1 of 4: acetolactate synthase (EC 2.2.1.6). Genes: C480_13786 (M0B1E7)
  2 pyruvate + H(+) = (2S)-2-acetolactate + CO2 [RHEA:25249]
Step 2 of 4: ketol-acid reductoisomerase (NADP(+)) (EC 1.1.1.86); ketol-acid reductoisomerase [NAD(P)(+)] (EC 1.1.1.383); ketol-acid reductoisomerase (NAD(+)) (EC 1.1.1.382). Genes: ilvC (C480_13796, M0B232)
  (2R)-2,3-dihydroxy-3-methylbutanoate + NADP(+) = (2S)-2-acetolactate + NADPH + H(+) [RHEA:22068]
  (2R,3R)-2,3-dihydroxy-3-methylpentanoate + NADP(+) = (S)-2-ethyl-2-hydroxy-3-oxobutanoate + NADPH + H(+) [RHEA:13493]
  (2R)-2,3-dihydroxy-3-methylbutanoate + NAD(+) = (2S)-2-acetolactate + NADH + H(+) [RHEA:30627]
Step 3 of 4: dihydroxy-acid dehydratase (EC 4.2.1.9). Genes: ilvD (C480_17128, M0AY15), ilvD (C480_14625, M0B073)
  (2R)-2,3-dihydroxy-3-methylbutanoate = 3-methyl-2-oxobutanoate + H2O [RHEA:24809]
  (2R,3R)-2,3-dihydroxy-3-methylpentanoate = (S)-3-methyl-2-oxopentanoate + H2O [RHEA:27694]
Step 4 of 4: branched-chain-amino-acid transaminase (EC 2.6.1.42). Genes: ilvE (C480_13546, M0B1Z0)
  L-valine + 2-oxoglutarate = 3-methyl-2-oxobutanoate + L-glutamate [RHEA:24813]
  L-isoleucine + 2-oxoglutarate = (S)-3-methyl-2-oxopentanoate + L-glutamate [RHEA:24801]
  L-leucine + 2-oxoglutarate = 4-methyl-2-oxopentanoate + L-glutamate [RHEA:18321]

Not placed at a step:
Other members. Genes: C480_11451 (M0B009), C480_13791 (M0B123)

Pathway: L-isoleucine biosynthesis (amino-acid biosynthesis) in Natrialba aegyptia DSM 13077.
